Valine, leucine and isoleucine degradation - Streptomyces ficellus
KEGG pathway sfic00280
Organism: Streptomyces ficellus (Prokaryotes > Bacteria > Actinomycetota > Streptomyces)
Derived from the reference map by orthology, which does not show that the pathway is active here.
Class: Metabolism > Amino acid metabolism

## Propanoyl-CoA metabolism, propanoyl-CoA => succinyl-CoA (module M00741, complete in this genome)
1) Propanoyl-CoA => (S)-Methylmalonyl-CoA. ATP + Propanoyl-CoA + HCO3- <=> ADP + Orthophosphate + (S)-Methylmalonyl-CoA (R01859, EC 6.4.1.3). Catalysed by acetyl-CoA/propionyl-CoA/long-chain acyl-CoA carboxylase, biotin carboxylase, biotin carboxyl carrier protein: EIZ62_11945, EIZ62_19165; propionyl-CoA/long-chain acyl-CoA carboxylase carboxyl transferase subunit: EIZ62_11905; acyl-CoA carboxylase epsilon subunit: EIZ62_11910.
2) (S)-Methylmalonyl-CoA <=> (R)-Methylmalonyl-CoA. (R)-Methylmalonyl-CoA <=> (S)-Methylmalonyl-CoA (R02765, EC 5.1.99.1). Catalysed by methylmalonyl-CoA/ethylmalonyl-CoA epimerase: mce (EIZ62_09545).
3) (R)-Methylmalonyl-CoA <=> Succinyl-CoA (R00833, EC 5.4.99.2). Catalysed by methylmalonyl-CoA mutase: EIZ62_02485, EIZ62_02490; methylmalonyl-CoA mutase, N-terminal domain: EIZ62_12170.

## Leucine degradation, leucine => acetoacetate + acetyl-CoA (module M00036, partly present)
1) L-Leucine <=> 4-Methyl-2-oxopentanoate. L-Leucine + 2-Oxoglutarate <=> 4-Methyl-2-oxopentanoate + L-Glutamate (R01090, EC 2.6.1.42). Catalysed by branched-chain amino acid aminotransferase: EIZ62_08885, EIZ62_27500.
2) 4-Methyl-2-oxopentanoate + Enzyme N6-(lipoyl)lysine => [Dihydrolipoyllysine-residue (2-methylpropanoyl)transferase] S-(3-methylbutanoyl)dihydrolipoyllysine. 4-Methyl-2-oxopentanoate + Thiamin diphosphate <=> 3-Methyl-1-hydroxybutyl-ThPP + CO2 (R07601, EC 1.2.4.4). Catalysed by 2-oxoisovalerate dehydrogenase E1 component subunit alpha: pdhA (EIZ62_15880), pdhA (EIZ62_15960); 2-oxoisovalerate dehydrogenase E1 component subunit beta: EIZ62_15875, EIZ62_15955. Then: 3-Methyl-1-hydroxybutyl-ThPP + Enzyme N6-(lipoyl)lysine <=> [Dihydrolipoyllysine-residue (2-methylpropanoyl)transferase] S-(3-methylbutanoyl)dihydrolipoyllysine + Thiamin diphosphate (R07602, EC 1.2.4.4). Catalysed by 2-oxoisovalerate dehydrogenase E1 component subunit alpha: pdhA; 2-oxoisovalerate dehydrogenase E1 component subunit beta: EIZ62_15875, EIZ62_15955.
3) [Dihydrolipoyllysine-residue (2-methylpropanoyl)transferase] S-(3-methylbutanoyl)dihydrolipoyllysine => 3-Methylbutanoyl-CoA + Enzyme N6-(dihydrolipoyl)lysine. 3-Methylbutanoyl-CoA + Enzyme N6-(dihydrolipoyl)lysine <=> CoA + [Dihydrolipoyllysine-residue (2-methylpropanoyl)transferase] S-(3-methylbutanoyl)dihydrolipoyllysine (R04097, EC 2.3.1.168). Catalysed by 2-oxoisovalerate dehydrogenase E2 component (dihydrolipoyl transacylase): EIZ62_15870, EIZ62_15950.
4) Enzyme N6-(dihydrolipoyl)lysine => Enzyme N6-(lipoyl)lysine. Enzyme N6-(dihydrolipoyl)lysine + NAD+ <=> Enzyme N6-(lipoyl)lysine + NADH + H+ (R07618, EC 1.8.1.4). Catalysed by dihydrolipoyl dehydrogenase: lpdA (EIZ62_16600), lpdA (EIZ62_24185).
5) From the product of step 3: 3-Methylbutanoyl-CoA => 3-Methylcrotonyl-CoA. 3-Methylbutanoyl-CoA + FAD <=> 3-Methylcrotonyl-CoA + FADH2 (R04095, EC 1.3.8.7). Catalysed by acyl-CoA dehydrogenase: EIZ62_01555, EIZ62_01560, EIZ62_01860, EIZ62_26755.
6) 3-Methylcrotonyl-CoA => 3-Methylglutaconyl-CoA. ATP + 3-Methylcrotonyl-CoA + HCO3- <=> ADP + Orthophosphate + 3-Methylglutaconyl-CoA (R04138, EC 6.4.1.4). Catalysed by 3-methylcrotonyl-CoA carboxylase alpha subunit: EIZ62_21570; 3-methylcrotonyl-CoA carboxylase beta subunit: EIZ62_21575.
7) 3-Methylglutaconyl-CoA <=> (S)-3-Hydroxy-3-methylglutaryl-CoA. Reaction R02085. No gene is listed for this step.
8) (S)-3-Hydroxy-3-methylglutaryl-CoA => Acetoacetate. (S)-3-Hydroxy-3-methylglutaryl-CoA <=> Acetyl-CoA + Acetoacetate (R01360, EC 4.1.3.4). Catalysed by hydroxymethylglutaryl-CoA lyase: EIZ62_21565.

## Further reactions
* 3-Methyl-2-oxobutanoic acid + Thiamin diphosphate => 2-Methyl-1-hydroxypropyl-ThPP. 3-Methyl-2-oxobutanoic acid + Thiamin diphosphate <=> 2-Methyl-1-hydroxypropyl-ThPP + CO2 (R07599, EC 1.2.4.4). Catalysed by 2-oxoisovalerate dehydrogenase E1 component subunit alpha: pdhA; 2-oxoisovalerate dehydrogenase E1 component subunit beta: EIZ62_15875, EIZ62_15955.
* 2-Methyl-1-hydroxypropyl-ThPP + Enzyme N6-(lipoyl)lysine <=> [Dihydrolipoyllysine-residue (2-methylpropanoyl)transferase] S-(2-methylpropanoyl)dihydrolipoyllysine + Thiamin diphosphate (R07600, EC 1.2.4.4). Catalysed by 2-oxoisovalerate dehydrogenase E1 component subunit alpha: pdhA; 2-oxoisovalerate dehydrogenase E1 component subunit beta: EIZ62_15875, EIZ62_15955.
* (S)-3-Methyl-2-oxopentanoic acid + Thiamin diphosphate => 2-Methyl-1-hydroxybutyl-ThPP. (S)-3-Methyl-2-oxopentanoic acid + Thiamin diphosphate <=> 2-Methyl-1-hydroxybutyl-ThPP + CO2 (R07603, EC 1.2.4.4). Catalysed by 2-oxoisovalerate dehydrogenase E1 component subunit alpha: pdhA; 2-oxoisovalerate dehydrogenase E1 component subunit beta: EIZ62_15875, EIZ62_15955.
* Enzyme N6-(lipoyl)lysine + 2-Methyl-1-hydroxybutyl-ThPP => [Dihydrolipoyllysine-residue (2-methylpropanoyl)transferase] S-(2-methylbutanoyl)dihydrolipoyllysine + Thiamin diphosphate. 2-Methyl-1-hydroxybutyl-ThPP + Enzyme N6-(lipoyl)lysine <=> [Dihydrolipoyllysine-residue (2-methylpropanoyl)transferase] S-(2-methylbutanoyl)dihydrolipoyllysine + Thiamin diphosphate (R07604, EC 1.2.4.4). Catalysed by 2-oxoisovalerate dehydrogenase E1 component subunit alpha: pdhA; 2-oxoisovalerate dehydrogenase E1 component subunit beta: EIZ62_15875, EIZ62_15955.
* [Dihydrolipoyllysine-residue (2-methylpropanoyl)transferase] S-(2-methylbutanoyl)dihydrolipoyllysine => (S)-2-Methylbutanoyl-CoA + Enzyme N6-(dihydrolipoyl)lysine. (S)-2-Methylbutanoyl-CoA + Enzyme N6-(dihydrolipoyl)lysine <=> CoA + [Dihydrolipoyllysine-residue (2-methylpropanoyl)transferase] S-(2-methylbutanoyl)dihydrolipoyllysine (R03174, EC 2.3.1.168). Catalysed by 2-oxoisovalerate dehydrogenase E2 component (dihydrolipoyl transacylase): EIZ62_15870, EIZ62_15950.
* (S)-2-Methylbutanoyl-CoA => 2-Methylbut-2-enoyl-CoA. (S)-2-Methylbutanoyl-CoA + Acceptor <=> 2-Methylbut-2-enoyl-CoA + Reduced acceptor (R03172, EC 1.3.8.5, 1.3.8.7). Catalysed by acyl-CoA dehydrogenase: EIZ62_01555, EIZ62_01560, EIZ62_01860, EIZ62_26755; short-chain 2-methylacyl-CoA dehydrogenase: EIZ62_21560.
* 2-Methylbut-2-enoyl-CoA => (2S,3S)-3-Hydroxy-2-methylbutanoyl-CoA. (2S,3S)-3-Hydroxy-2-methylbutanoyl-CoA <=> 2-Methylbut-2-enoyl-CoA + H2O (R04204, EC 4.2.1.17). Catalysed by enoyl-CoA hydratase: EIZ62_09190; 3-hydroxyacyl-CoA dehydrogenase / enoyl-CoA hydratase / 3-hydroxybutyryl-CoA epimerase: EIZ62_04575.
* (2S,3S)-3-Hydroxy-2-methylbutanoyl-CoA <=> 2-Methylacetoacetyl-CoA. (2S,3S)-3-Hydroxy-2-methylbutanoyl-CoA + NAD+ <=> 2-Methylacetoacetyl-CoA + NADH + H+ (R04203, EC 1.1.1.35). Catalysed by 3-hydroxyacyl-CoA dehydrogenase / enoyl-CoA hydratase / 3-hydroxybutyryl-CoA epimerase: EIZ62_04575.
* 2-Methylacetoacetyl-CoA => Propanoyl-CoA + Acetyl-CoA. Propanoyl-CoA + Acetyl-CoA <=> CoA + 2-Methylacetoacetyl-CoA (R00927, EC 2.3.1.16). Catalysed by acetyl-CoA acyltransferase: EIZ62_06690, EIZ62_23420, EIZ62_25040.
* Acetyl-CoA <=> Acetoacetyl-CoA. 2 Acetyl-CoA <=> CoA + Acetoacetyl-CoA (R00238, EC 2.3.1.16, 2.3.1.9). Catalysed by acetyl-CoA C-acetyltransferase: EIZ62_23420, EIZ62_25040, EIZ62_04580, EIZ62_09540, EIZ62_19915, EIZ62_31155; acetyl-CoA acyltransferase: EIZ62_06690, EIZ62_23420, EIZ62_25040.
* [Dihydrolipoyllysine-residue (2-methylpropanoyl)transferase] S-(2-methylpropanoyl)dihydrolipoyllysine => 2-Methylpropanoyl-CoA + Enzyme N6-(dihydrolipoyl)lysine. 2-Methylpropanoyl-CoA + Enzyme N6-(dihydrolipoyl)lysine <=> CoA + [Dihydrolipoyllysine-residue (2-methylpropanoyl)transferase] S-(2-methylpropanoyl)dihydrolipoyllysine (R02662, EC 2.3.1.168). Catalysed by 2-oxoisovalerate dehydrogenase E2 component (dihydrolipoyl transacylase): EIZ62_15870, EIZ62_15950.
* 2-Methylpropanoyl-CoA => 2-Methylprop-2-enoyl-CoA. 2-Methylpropanoyl-CoA + Acceptor <=> 2-Methylprop-2-enoyl-CoA + Reduced acceptor (R02661, EC 1.3.8.5, 1.3.8.7). Catalysed by acyl-CoA dehydrogenase: EIZ62_01555, EIZ62_01560, EIZ62_01860, EIZ62_26755; short-chain 2-methylacyl-CoA dehydrogenase: EIZ62_21560.
* 2-Methylprop-2-enoyl-CoA => (S)-3-Hydroxyisobutyryl-CoA. 2-Methylprop-2-enoyl-CoA + H2O <=> (S)-3-Hydroxyisobutyryl-CoA (R04224, EC 4.2.1.17). Catalysed by enoyl-CoA hydratase: EIZ62_09190; 3-hydroxyacyl-CoA dehydrogenase / enoyl-CoA hydratase / 3-hydroxybutyryl-CoA epimerase: EIZ62_04575.
* (S)-Methylmalonate semialdehyde => Methylmalonate. (S)-Methylmalonate semialdehyde + NAD+ + H2O <=> Methylmalonate + NADH + H+ (R03869, EC 1.2.1.3). Catalysed by aldehyde dehydrogenase (NAD+): EIZ62_11995, EIZ62_14295, EIZ62_23460, EIZ62_26650.
* Methylmalonate => (R)-Methylmalonyl-CoA. Methylmalonate + CoA + ATP <=> (R)-Methylmalonyl-CoA + AMP + Diphosphate (R03383, EC 6.2.1.-). Catalysed by malonyl-CoA/methylmalonyl-CoA synthetase: EIZ62_22910.
* 3-Methylcrotonyl-CoA <=> 3-Hydroxyisovaleryl-CoA. 3-Hydroxyisovaleryl-CoA <=> 3-Methylcrotonyl-CoA + H2O (R04137, EC 4.2.1.17). Catalysed by enoyl-CoA hydratase: EIZ62_09190; 3-hydroxyacyl-CoA dehydrogenase / enoyl-CoA hydratase / 3-hydroxybutyryl-CoA epimerase: EIZ62_04575.
* Acetoacetate => Acetoacetyl-CoA. ATP + Acetoacetate + CoA <=> AMP + Diphosphate + Acetoacetyl-CoA (R01357, EC 6.2.1.16). Catalysed by acetoacetyl-CoA synthetase: EIZ62_28275.
* L-Valine <=> 3-Methyl-2-oxobutanoic acid. L-Valine + 2-Oxoglutarate <=> 3-Methyl-2-oxobutanoic acid + L-Glutamate (R01214, EC 2.6.1.42). Catalysed by branched-chain amino acid aminotransferase: EIZ62_08885, EIZ62_27500.
* L-Valine <=> 3-Methyl-2-oxobutanoic acid. L-Valine + H2O + NAD+ <=> 3-Methyl-2-oxobutanoic acid + Ammonia + NADH + H+ (R01434, EC 1.4.1.23). Catalysed by valine dehydrogenase (NAD+): EIZ62_17115.
* 2-Methyl-3-oxopropanoate => Propanoyl-CoA. 2-Methyl-3-oxopropanoate + CoA + NAD+ <=> Propanoyl-CoA + CO2 + NADH + H+ (R00922, EC 1.2.1.27). Catalysed by malonate-semialdehyde dehydrogenase (acetylating) / methylmalonate-semialdehyde dehydrogenase: EIZ62_21760.
* L-Isoleucine <=> (S)-3-Methyl-2-oxopentanoic acid. L-Isoleucine + 2-Oxoglutarate <=> (S)-3-Methyl-2-oxopentanoic acid + L-Glutamate (R02199, EC 2.6.1.42). Catalysed by branched-chain amino acid aminotransferase: EIZ62_08885, EIZ62_27500.
* L-3-Aminoisobutanoate <=> (S)-Methylmalonate semialdehyde. L-3-Aminoisobutanoate + 2-Oxoglutarate <=> (S)-Methylmalonate semialdehyde + L-Glutamate (R04188, EC 2.6.1.22). Catalysed by 4-aminobutyrate aminotransferase / (S)-3-amino-2-methylpropionate transaminase / 5-aminovalerate transaminase: gabT (EIZ62_08125).

## Modules complete in this genome
* Propanoyl-CoA metabolism, propanoyl-CoA => succinyl-CoA (M00741)
